Coenzyme F420 biosynthesis in Nocardia arthritidis

Class: Cofactor biosynthesis. Proteins placed by automatic annotation (unreviewed entries).

Member: 2-phospho-L-lactate transferase (EC 2.7.8.28). Genes: fbiA (F5544_37075, A0A6G9YQR2)
  enolpyruvoyl-2-diphospho-5'-guanosine + 7,8-didemethyl-8-hydroxy-5-deazariboflavin = dehydro coenzyme F420-0 + GMP + H(+) [RHEA:27510]
Member: phosphoenolpyruvate guanylyltransferase (EC 2.7.7.105). Genes: cofC (F5544_34235, A0A6G9YNA7)
  phosphoenolpyruvate + GTP + H(+) = enolpyruvoyl-2-diphospho-5'-guanosine + diphosphate [RHEA:30519]
Member: coenzyme F420-0:L-glutamate ligase (EC 6.3.2.31); coenzyme F420-1:gamma-L-glutamate ligase (EC 6.3.2.34); dehydro coenzyme F420 reductase (EC 1.3.8.17). Genes: fbiB (F5544_37070, A0A6G9YPV8)
  oxidized coenzyme F420-0 + GTP + L-glutamate = oxidized coenzyme F420-1 + GDP + phosphate + H(+) [RHEA:30555]
  oxidized coenzyme F420-1 + GTP + L-glutamate = oxidized coenzyme F420-2 + GDP + phosphate + H(+) [RHEA:30523]
  oxidized coenzyme F420-0 + FMN + H(+) = dehydro coenzyme F420-0 + FMNH2 [RHEA:60360]
